EMBL GEMs Cyclobacterium lianum CGMCC 1 6102: Fatty Acid Metabolism
Organism: Cyclobacterium lianum CGMCC 1 6102
3 reactions and 1 gene.
The model file names no subsystems; reactions are grouped by the subsystem or pathway that their identifiers have in BiGG, VMH, KEGG or MetaCyc, so a group may be only a fragment of its pathway.

- H+ + NADPH + O2 + Palmitoyl-CoA (n-C16:0CoA) -> 2 H2O + Hexadecenoyl-CoA (n-C16:1CoA) + NADP+ in the cytosol. Palmitoyl CoA desaturase  n C160CoA   n C161CoA (EC 1.14.19.1), no gene assigned.
- H+ + NADPH + O2 + Stearoyl-CoA (n-C18:0CoA) -> 2 H2O + NADP+ + Octadecenoyl-CoA (n-C18:1CoA) in the cytosol. Stearoyl CoA desaturase  n C180CoA   n C181CoA (EC 1.14.19.1), no gene assigned.
- H2O + Phosphatidyl 1D myo inositol -> 1,2-Diacyl-sn-glycerol (dihexadecanoyl, n-C16:0) + H+ + 1D-myo-Inositol 1-phosphate in the cytosol. PLCD, encoded by WP_073093258.1.